Multi-process regulation > calcium-dependent signalling > SnRK2-interacting calcium sensor activities > SCSsister-clade calcium sensor
Tarenaya hassleriana, MapMan bin assignment (PLAZA 5.0)

Identifier: 27.7.3.2
Parent bin: Multi-process regulation > calcium-dependent signalling > SnRK2-interacting calcium sensor activities

Genes assigned to this bin (1):
- THA.LOC104821676
